D-glucarate degradation in Hydrogenophaga aromaticivorans

Class: Carbohydrate acid metabolism. Proteins placed by automatic annotation (unreviewed entries).

Sub-pathway: 2,5-dioxopentanoate from D-glucarate
Step 1 of 2: glucarate dehydratase (EC 4.2.1.40). Genes: gudD (F3K02_24110, A0A7Y8L0L9)
  D-glucarate = 5-dehydro-4-deoxy-D-glucarate + H2O [RHEA:14573]
